Pentose phosphate pathway in Halorubrum aquaticum

Class: Carbohydrate degradation. Proteins placed by automatic annotation (unreviewed entries).

Sub-pathway: D-ribose 5-phosphate from D-ribulose 5-phosphate (non-oxidative stage)
Step 1 of 1: ribose-5-phosphate isomerase (EC 5.3.1.6). Genes: rpiA (SAMN04488066_11089, A0A1I3B8P7)
  aldehydo-D-ribose 5-phosphate = D-ribulose 5-phosphate [RHEA:14657]

Sub-pathway: D-ribulose 5-phosphate from D-glucose 6-phosphate (oxidative stage)
Step 1 of 3: glucose-6-phosphate dehydrogenase [NAD(P)(+)] (EC 1.1.1.363). Genes: SAMN04488066_12244 (A0A1I3CHN7)
  D-glucose 6-phosphate + NAD(+) = 6-phospho-D-glucono-1,5-lactone + NADH + H(+) [RHEA:38215]

Not placed at a step:
Member: phosphogluconate dehydrogenase (NAD(+)-dependent, decarboxylating) (EC 1.1.1.343). Genes: SAMN04488066_12323 (A0A1I3CIG4)
  6-phospho-D-gluconate + NAD(+) = D-ribulose 5-phosphate + CO2 + NADH [RHEA:33023]
